Pathway: Tryptophan metabolism - Bifidobacterium pullorum subsp. gallinarum
KEGG pathway bgx00380
Organism: Bifidobacterium pullorum subsp. gallinarum (Prokaryotes > Bacteria > Actinomycetota > Bifidobacterium)
Derived from the reference map by orthology, which does not show that the pathway is active here.
Class: Metabolism > Amino acid metabolism

Reactions
  Indole-3-acetaldehyde => Indole-3-acetate. Indole-3-acetaldehyde + NAD+ + H2O <=> Indole-3-acetate + NADH + H+ (R02678, EC 1.2.1.3). Catalysed by aldehyde dehydrogenase (NAD+): ESN35_07795.
  2-Oxoadipate => Glutaryl-CoA. 2-Oxoadipate + CoA + NAD+ <=> Glutaryl-CoA + CO2 + NADH + H+ (R01933, EC 1.2.1.-). Catalysed by dihydrolipoyl dehydrogenase: ESN35_07070.
  5-Hydroxyindoleacetaldehyde => 5-Hydroxyindoleacetate. 5-Hydroxyindoleacetaldehyde + NAD+ + H2O <=> 5-Hydroxyindoleacetate + H+ + NADH (R04903, EC 1.2.1.3). Catalysed by aldehyde dehydrogenase (NAD+): ESN35_07795.
